A KEGG organism pathway
Organism: Mirounga leonina (Southern elephant seal) (Eukaryotes > Animals > Mammals > Carnivora)
The steps and any description are KEGG's general ones. This genome's genes are matched to them by orthology.

## Interactions and regulation (reference wiring, genes placed by orthology)
* Key: -> activation, -| inhibition, => induced expression, =| repressed expression, --- binding, -+- dissociation, ..> indirect effect, -/- lost interaction, ... state change.
* SEC13/SEC31A/SEC31B --- SEC23A group (SEC23A, SEC23B, SEC24A, SEC24C, SEC24B, SEC24D); SAR1B group (SAR1B, 118002995 [SAR1], 118018322 [SAR1], 118019045 [SAR1])
* PREB -> SAR1B group
* ERO1A/ERO1B -> P4HB group (P4HB, PDIA4, PDIA6, ERP29, TXNDC5)
* BCAP31 --- the complex of SSR1 group (SSR1, SSR2, SSR3, SSR4, 118023149 [SSR3]) + SEC61A1 group (SEC61A1, SEC61A2, SEC61B, SEC61G, 118015899 [SEC61G])
* SVIP -| UBXN4 group (UBXN4, UBXN1, UBXN2A, UBXN6, UBXN8, NSFL1C, 118018867 [UBXN2A], 118020350 [UBXN2A], 118013453 [NSFL1C]); NPLOC4
* SVIP --- VCP
* UBXN4 group --- VCP
* NPLOC4 --- VCP; UFD1
* EIF2AK3 phosphorylates EIF2S1
* EIF2AK3 -> NFE2L2
* EIF2S1 -> ATF4
* ATF4 -> DDIT3; PPP1R15A
* PPP1R15A -| EIF2S1 (dephosphorylation)
* DDIT3 -| BCL2
* NFE2L2 -> DDIT3
* WFS1 -| ATF6/ATF6B
* ATF6/ATF6B -> DDIT3
* ERN1 -> TRAF2; XBP1
* TRAF2 -> MAP3K5
* MAP3K5 -> MAP2K7
* MAP2K7 -> MAPK8/MAPK9/118010368 [JNK]
* XBP1 -> DDIT3
* BCL2 -| BAX/BAK1
* BAX/BAK1 -> CAPN1/CAPN2
* CAPN1/CAPN2 -> 118013166 [CASP12]

## Genes
* HSPBP1 (117997852): hsp70-binding protein 1 isoform X1 [K09562]
* PPP1R15A (117998240): protein phosphatase 1 regulatory subunit 15A [K14019]
* BAX (117998245): apoptosis regulator BAX isoform X1 [K02159]
* 117998520: dnaJ homolog subfamily A member 1-like [K09502]
* RBX1 (117998640): E3 ubiquitin-protein ligase RBX1 isoform X1 [K03868; EC 2.3.2.32]
* ATF4 (117998657): cyclic AMP-dependent transcription factor ATF-4 [K04374]
* CKAP4 (117998779): cytoskeleton-associated protein 4 [K13999]
* HSP90B1 (117998807): endoplasmin [K09487]
* UFD1 (117999771): ubiquitin recognition factor in ER-associated degradation protein 1 isoform X1 [K14016]
* DERL3 (117999837): derlin-3 [K13989]
* UBE2G1 (117999922): ubiquitin-conjugating enzyme E2 G1 [K10575; EC 2.3.2.23]
* DERL2 (117999939): derlin-2 isoform X1 [K13989]
* MAN1A2 (118000469): mannosyl-oligosaccharide 1,2-alpha-mannosidase IB isoform X1 [K01230; EC 3.2.1.113]
* MAN1B1 (118000541): endoplasmic reticulum mannosyl-oligosaccharide 1,2-alpha-mannosidase [K23741; EC 3.2.1.209]
* MAN1A1 (118000625): mannosyl-oligosaccharide 1,2-alpha-mannosidase IA [K01230; EC 3.2.1.113]
* BAK1 (118000738): bcl-2 homologous antagonist/killer isoform X1 [K14021]
* MAP3K5 (118000829): mitogen-activated protein kinase kinase kinase 5 [K04426; EC 2.7.11.25]
* UBE2J1 (118001313): ubiquitin-conjugating enzyme E2 J1 isoform X1 [K10578; EC 2.3.2.23]
* UBQLN2 (118001448): ubiquilin-2 [K04523]
* BAG2 (118001507): BAG family molecular chaperone regulator 2 [K09556]
* SEC63 (118001568): translocation protein SEC63 homolog isoform X1 [K09540]
* HSP90AB1 (118001625): heat shock protein HSP 90-beta [K04079]
* 118001822: E3 ubiquitin-protein ligase parkin isoform X1 [K04556; EC 2.3.2.31]
* 118001946: E3 ubiquitin-protein ligase parkin-like isoform X1 [K04556; EC 2.3.2.31]
* HSP90AA1 (118002022): heat shock protein HSP 90-alpha [K04079]
* EIF2S1 (118002128): eukaryotic translation initiation factor 2 subunit 1 [K03237]
* SEC23A (118002421): protein transport protein Sec23A [K14006]
* SEL1L (118002428): protein sel-1 homolog 1 isoform X1 [K14026]
* ATXN3 (118002631): ataxin-3 isoform X1 [K11863; EC 3.4.22.-]
* STT3B (118002645): dolichyl-diphosphooligosaccharide--protein glycosyltransferase subunit STT3B [K07151; EC 2.4.99.18]
* ERO1A (118002672): ERO1-like protein alpha isoform X1 [K10950; EC 1.8.4.-]
* NGLY1 (118002940): peptide-N(4)-(N-acetyl-beta- glucosaminyl)asparagine amidase isoform X1 [K01456; EC 3.5.1.52]
* LMAN1L (118002982): LOW QUALITY PROTEIN: protein ERGIC-53-like [K10081]
* 118002995: GTP-binding protein SAR1a-like [K07953; EC 3.6.5.-]
* DAD1 (118003056): dolichyl-diphosphooligosaccharide--protein glycosyltransferase subunit DAD1 [K12668]
* PDIA3 (118003414): protein disulfide-isomerase A3 [K08056; EC 5.3.4.1]
* 118003936: dnaJ homolog subfamily A member 1-like [K09502]
* UBQLN3 (118004154): ubiquilin-3 [K04523]
* BCL2 (118004389): apoptosis regulator Bcl-2 isoform X1 [K02161]
* LMAN1 (118004686): protein ERGIC-53 [K10080]
* SEC61A1 (118004893): protein transport protein Sec61 subunit alpha [K10956]
* RPN1 (118004944): dolichyl-diphosphooligosaccharide--protein glycosyltransferase subunit 1 [K12666]
* UBXN6 (118004982): UBX domain-containing protein 6 isoform X1 [K14011]
* PRKCSH (118005153): glucosidase 2 subunit beta [K08288]
* MAP2K7 (118005180): dual specificity mitogen-activated protein kinase kinase 7 isoform X1 [K04431; EC 2.7.12.2]
* SSR3 (118005645): translocon-associated protein subunit gamma isoform X1 [K13251]
* DNAJB1 (118005923): dnaJ homolog subfamily B member 1 [K09507]
* EDEM1 (118005960): ER degradation-enhancing alpha-mannosidase-like protein 1 isoform X1 [K10084]
* SEC13 (118006015): protein SEC13 homolog isoform X1 [K14004]
* RAD23A (118006088): UV excision repair protein RAD23 homolog A isoform X1 [K10839]
* CALR (118006090): calreticulin [K08057]
* SEC62 (118006105): translocation protein SEC62 [K12275]
* MARCHF6 (118006239): E3 ubiquitin-protein ligase MARCHF6 isoform X1 [K10661; EC 2.3.2.27]
* DNAJB11 (118006922): dnaJ homolog subfamily B member 11 [K09517]
* DNAJC5G (118007411): dnaJ homolog subfamily C member 5G [K09525]
* PDIA6 (118007594): protein disulfide-isomerase A6 [K09584; EC 5.3.4.1]
* MBTPS2 (118007628): membrane-bound transcription factor site-2 protease isoform X1 [K07765; EC 3.4.24.85]
* UBXN2A (118007640): UBX domain-containing protein 2A isoform X1 [K24349]
* PREB (118007685): prolactin regulatory element-binding protein isoform X1 [K14003]
* EIF2AK3 (118007879): eukaryotic translation initiation factor 2-alpha kinase 3 isoform X1 [K08860; EC 2.7.11.1]
* MOGS (118007948): mannosyl-oligosaccharide glucosidase [K01228; EC 3.2.1.106]
* ERLEC1 (118008138): endoplasmic reticulum lectin 1 isoform X1 [K14008]
* OS9 (118008662): protein OS-9 isoform X1 [K10088]
* DDIT3 (118008672): DNA damage-inducible transcript 3 protein [K04452]
* UGGT2 (118009289): UDP-glucose:glycoprotein glucosyltransferase 2 isoform X1 [K11718; EC 2.4.1.-]
* DNAJC3 (118009290): dnaJ homolog subfamily C member 3 isoform X1 [K09523]
* HSPH1 (118009534): heat shock protein 105 kDa isoform X1 [K09485]
* UBXN8 (118009991): UBX domain-containing protein 8 isoform X1 [K24351]
* TUSC3 (118010024): tumor suppressor candidate 3 isoform X1 [K19478]
* 118010368: mitogen-activated protein kinase 10 isoform X1 [K04440; EC 2.7.11.24]
* SEC31A (118010389): protein transport protein Sec31A isoform X1 [K14005]
* WFS1 (118010732): wolframin [K14020]
* 118010862: ubiquitin-conjugating enzyme E2 D [K06689; EC 2.3.2.23]
* SEC23B (118011197): protein transport protein Sec23B [K14006]
* RRBP1 (118011212): LOW QUALITY PROTEIN: ribosome-binding protein 1 [K14000]
* SEL1L2 (118011224): protein sel-1 homolog 2 [K14026]
* NSFL1C (118011375): NSFL1 cofactor p47 isoform X1 [K14012]
* 118011413: ER degradation enhancer, mannosidase alpha-like 2 [K10085]
* RPN2 (118011459): dolichyl-diphosphooligosaccharide--protein glycosyltransferase subunit 2 isoform X1 [K12667]
* DNAJB2 (118012020): dnaJ homolog subfamily B member 2 isoform X1 [K09508]
* DNAJC10 (118012253): dnaJ homolog subfamily C member 10 isoform X1 [K09530; EC 1.8.4.-]
* NFE2L2 (118012291): nuclear factor erythroid 2-related factor 2 isoform X1 [K05638]
* UBXN4 (118012499): UBX domain-containing protein 4 [K24348]
* UGGT1 (118012583): UDP-glucose:glycoprotein glucosyltransferase 1 isoform X1 [K11718; EC 2.4.1.-]
* ERO1B (118012936): ERO1-like protein beta isoform X1 [K10976; EC 1.8.4.-]
* CAPN2 (118012992): calpain-2 catalytic subunit [K03853; EC 3.4.22.53]
* 118013166: caspase-12-like [K04741; EC 3.4.22.-]
* CRYAB (118013225): alpha-crystallin B chain [K09542]
* HYOU1 (118013301): hypoxia up-regulated protein 1 [K09486]
* HSPA8 (118013335): heat shock cognate 71 kDa protein [K03283]
* STT3A (118013369): dolichyl-diphosphooligosaccharide--protein glycosyltransferase subunit STT3A [K07151; EC 2.4.99.18]
* 118013453: LOW QUALITY PROTEIN: NSFL1 cofactor p47-like [K14012]
* 118013736: ubiquitin-conjugating enzyme E2 D [K06689; EC 2.3.2.23]
* HSPA6 (118013784): LOW QUALITY PROTEIN: heat shock 70 kDa protein 6 [K03283]
* KRTCAP2 (118013876): keratinocyte-associated protein 2 isoform X1 [K28202]
* SSR2 (118013895): translocon-associated protein subunit beta [K13250]
* UBQLN4 (118013898): ubiquilin-4 isoform X1 [K04523]
* ATF6 (118014029): cyclic AMP-dependent transcription factor ATF-6 alpha [K09054]
* YOD1 (118014257): ubiquitin thioesterase OTU1 [K13719; EC 3.1.2.-]
* EDEM3 (118014386): ER degradation-enhancing alpha-mannosidase-like protein 3 isoform X1 [K10086]
* DNAJC5B (118014880): dnaJ homolog subfamily C member 5B [K09525]
* SSR4 (118014908): translocon-associated protein subunit delta isoform X1 [K04571]
* TRAM1 (118014909): translocating chain-associated membrane protein 1 isoform X1 [K14010]
* BCAP31 (118014922): B-cell receptor-associated protein 31 [K14009]
* 118014942: LOW QUALITY PROTEIN: heat shock protein HSP 90-beta-like [K04079]
* DERL1 (118015172): derlin-1 [K11519]
* SVIP (118015698): small VCP/p97-interacting protein [K14014]
* 118015899: protein transport protein Sec61 subunit gamma-like [K07342]
* TMEM258 (118015926): transmembrane protein 258 [K26502]
* GANAB (118015944): neutral alpha-glucosidase AB isoform X1 [K05546; EC 3.2.1.207]
* UBXN1 (118015948): UBX domain-containing protein 1 isoform X1 [K24348]
* SYVN1 (118016032): E3 ubiquitin-protein ligase synoviolin isoform X1 [K10601; EC 2.3.2.27]
* CAPN1 (118016038): calpain-1 catalytic subunit [K01367; EC 3.4.22.52]
* SKP1 (118016639): S-phase kinase-associated protein 1 [K03094]
* SAR1B (118016649): GTP-binding protein SAR1b [K07953; EC 3.6.5.-]
* SEC24A (118016650): protein transport protein Sec24A [K14007]
* SIL1 (118016691): nucleotide exchange factor SIL1 isoform X1 [K14001]
* UBE2D2 (118016703): ubiquitin-conjugating enzyme E2 D2 [K06689; EC 2.3.2.23]
* LMAN2 (118017286): vesicular integral-membrane protein VIP36 [K10082]
* TRAF2 (118017503): TNF receptor-associated factor 2 [K03173; EC 2.3.2.27]
* HSPA5 (118017681): endoplasmic reticulum chaperone BiP [K09490; EC 5.6.1.10]
* RAD23B (118017848): UV excision repair protein RAD23 homolog B isoform X1 [K10839]
* SEC61B (118017898): protein transport protein Sec61 subunit beta [K09481]
* VCP (118017985): transitional endoplasmic reticulum ATPase isoform X1 [K13525]
* DNAJA1 (118018031): dnaJ homolog subfamily A member 1 [K09502]
* PLAA (118018056): phospholipase A-2-activating protein isoform X1 [K14018]
* BAG1 (118018152): BAG family molecular chaperone regulator 1 [K09555]
* 118018322: GTP-binding protein SAR1a [K07953; EC 3.6.5.-]
* ERP29 (118018482): endoplasmic reticulum resident protein 29 [K09586]
* XBP1 (118018617): LOW QUALITY PROTEIN: X-box-binding protein 1 [K09027]
* RNF185 (118018666): E3 ubiquitin-protein ligase RNF185 [K10666; EC 2.3.2.27]
* 118018867: UBX domain-containing protein 2A [K24349]
* 118019045: GTP-binding protein SAR1a [K07953; EC 3.6.5.-]
* 118019407: ubiquitin-conjugating enzyme E2 D [K06689; EC 2.3.2.23]
* MAN1C1 (118019859): mannosyl-oligosaccharide 1,2-alpha-mannosidase IC isoform X1 [K01230; EC 3.2.1.113]
* 118019882: ubiquitin-conjugating enzyme E2 D [K06689; EC 2.3.2.23]
* DDOST (118019926): dolichyl-diphosphooligosaccharide--protein glycosyltransferase 48 kDa subunit [K12670]
* FBXO6 (118020003): F-box only protein 6 [K10100]
* UBE4B (118020021): ubiquitin conjugation factor E4 B isoform X1 [K10597; EC 2.3.2.27]
* UBE2J2 (118020131): ubiquitin-conjugating enzyme E2 J2 [K04554; EC 2.3.2.23]
* FBXO2 (118020340): F-box only protein 2 [K10099]
* 118020350: UBX domain-containing protein 2A [K24349]
* 118020648: LOW QUALITY PROTEIN: heat shock cognate 71 kDa protein-like [K03283]
* 118020674: dnaJ homolog subfamily A member 1-like [K09502]
* DNAJB12 (118021211): dnaJ homolog subfamily B member 12 isoform X1 [K09518]
* CUL1 (118021218): cullin-1 [K03347]
* PDIA4 (118021222): protein disulfide-isomerase A4 [K09582; EC 5.3.4.1]
* DNAJC1 (118021514): dnaJ homolog subfamily C member 1 isoform X1 [K09521]
* SEC61A2 (118021582): protein transport protein Sec61 subunit alpha isoform X1 [K10956]
* SEC24C (118021640): protein transport protein Sec24C isoform X1 [K14007]
* STUB1 (118021668): E3 ubiquitin-protein ligase CHIP [K09561; EC 2.3.2.27]
* HSPA4L (118022334): heat shock 70 kDa protein 4L [K09485]
* MAPK8 (118022776): mitogen-activated protein kinase 8 isoform X1 [K04440; EC 2.7.11.24]
* SELENOS (118022986): selenoprotein S [K14025]
* 118023149: translocon-associated protein subunit gamma-like [K13251]
* UBQLN1 (118023307): ubiquilin-1 isoform X1 [K04523]
* MBTPS1 (118023513): membrane-bound transcription factor site-1 protease isoform X1 [K08653; EC 3.4.21.112]
* HERPUD1 (118023758): homocysteine-responsive endoplasmic reticulum-resident ubiquitin-like domain member 1 protein isoform X1 [K14027]
* AMFR (118023769): E3 ubiquitin-protein ligase AMFR [K10636; EC 2.3.2.36]
* DNAJA2 (118023822): dnaJ homolog subfamily A member 2 [K09503]
* DNAJC5 (118024065): dnaJ homolog subfamily C member 5 [K09525]
* P4HB (118024165): protein disulfide-isomerase [K09580; EC 5.3.4.1]
* NPLOC4 (118024172): nuclear protein localization protein 4 homolog [K14015]
* ERN1 (118024372): serine/threonine-protein kinase/endoribonuclease IRE1 isoform X1 [K08852; EC 2.7.11.1, 3.1.26.-]
* SEC61G (118024534): protein transport protein Sec61 subunit gamma [K07342]
* SEC31B (118024939): protein transport protein Sec31B isoform X1 [K14005]
* MAGT1 (118026048): magnesium transporter protein 1 [K19478]
* MAPK9 (118026506): mitogen-activated protein kinase 9 isoform X1 [K04440; EC 2.7.11.24]
* CANX (118026514): calnexin isoform X1 [K08054]
* CRYAA (118026918): alpha-crystallin A chain [K09541]
* UBE2G2 (118026950): ubiquitin-conjugating enzyme E2 G2 isoform X1 [K04555; EC 2.3.2.23]
* TRAM1L1 (118027026): translocating chain-associated membrane protein 1-like 1 [K14010]
* UBE2D3 (118027049): ubiquitin-conjugating enzyme E2 D3 isoform X1 [K06689; EC 2.3.2.23]
* OSTC (118027082): oligosaccharyltransferase complex subunit OSTC [K26501]
* SEC24B (118027085): protein transport protein Sec24B isoform X1 [K14007]
* SEC24D (118027119): protein transport protein Sec24D [K14007]
* RNF5 (118027303): E3 ubiquitin-protein ligase RNF5 [K10666; EC 2.3.2.27]
* ATF6B (118027308): cyclic AMP-dependent transcription factor ATF-6 beta isoform X1 [K09049]
* HSPA1L (118027322): heat shock 70 kDa protein 1-like isoform X1 [K03283]
* SSR1 (118027433): translocon-associated protein subunit alpha isoform X1 [K13249]
* TXNDC5 (118027441): thioredoxin domain-containing protein 5 [K13984; EC 5.3.4.1]

## Compounds on the reference map, across all species
Calcium cation; (Glc)3 (GlcNAc)2 (Man)9 (Asn)1; (Glc)1 (GlcNAc)2 (Man)9 (Asn)1; (GlcNAc)2 (Man)9 (Asn)1; (GlcNAc)2 (Man)5 (Asn)1; (GlcNAc)2 (Man)8 (Asn)1

The pathway described above: Protein processing in endoplasmic reticulum - Mirounga leonina (Southern elephant seal)
KEGG pathway mlx04141
Class: Genetic Information Processing > Folding, sorting and degradation

The endoplasmic reticulum (ER) is a subcellular organelle where proteins are folded with the help of lumenal chaperones. Newly synthesized peptides enter the ER via the sec61 pore and are glycosylated. Correctly folded proteins are packaged into transport vesicles that shuttle them to the Golgi complex. Misfolded proteins are retained within the ER lumen in complex with molecular chaperones. Proteins that are terminally misfolded bind to BiP and are directed toward degradation through the proteasome in a process called ER-associated degradation (ERAD). Accumulation of misfolded proteins in the ER causes ER stress and activates a signaling pathway called the unfolded protein response (UPR). In certain severe situations, however, the protective mechanisms activated by the UPR are not sufficient to restore normal ER function and cells die by apoptosis.

## Related pathways
* N-Glycan biosynthesis; Proteasome; Protein export; Apoptosis; Type II diabetes mellitus; Alzheimer disease; Parkinson disease; Prion disease
